Pentose phosphate pathway in Pseudomonas veronii 1YdBTEX2
Subsystem of Pseudomonas_veronii_1YdBTEX2_SEED_model (auz107/DS_Lab), a genome-scale metabolic model of Pseudomonas veronii 1YdBTEX2. It holds 21 reactions and 26 genes.
The model file names no subsystems; reactions are grouped by the subsystem or pathway that their identifiers have in BiGG, VMH, KEGG or MetaCyc, so a group may be only a fragment of its pathway.

reaction | equation | compartment | EC | gene rule | PMID
beta-D-Glucose-6-phosphate:NADP+ 1-oxoreductase | NADP + beta-D-Glucose 6-phosphate <=> H+ + 6-phospho-D-glucono-1-5-lactone + NADPH | cytosol_0 | 1.1.1.49 | kb|g.31903.CDS.4161 or kb|g.31903.CDS.2310 | -
6-Phospho-D-glucono-1,5-lactone lactonohydrolase | H2O + 6-phospho-D-glucono-1-5-lactone => H+ + 6-Phospho-D-gluconate | cytosol_0 | 3.1.1.31 | kb|g.31903.CDS.1934 | -
6-Phospho-D-gluconate hydro-lyase | 6-Phospho-D-gluconate => H2O + 2-Keto-3-deoxy-6-phosphogluconate | cytosol_0 | 4.2.1.12 | kb|g.31903.CDS.1088 | -
2-dehydro-3-deoxy-D-gluconate-6-phosphate | 2-Keto-3-deoxy-6-phosphogluconate <=> Glyceraldehyde3-phosphate + Pyruvate | cytosol_0 | 4.1.2.14 | kb|g.31903.CDS.2103 and kb|g.31903.CDS.2103 | -
Sedoheptulose-7-phosphate:D-glyceraldehyde-3-phosphate | Sedoheptulose7-phosphate + Glyceraldehyde3-phosphate <=> D-Xylulose5-phosphate + ribose-5-phosphate | cytosol_0 | 2.2.1.1 | kb|g.31903.CDS.2082 or kb|g.31903.CDS.602 | -
ATP:D-ribose 5-phosphotransferase | D-Ribose + ATP <=> ADP + ribose-5-phosphate | cytosol_0 | 2.7.1.15 | kb|g.31903.CDS.3447 | -
ATP:D-ribose-5-phosphate pyrophosphotransferase | ATP + ribose-5-phosphate <=> AMP + PRPP | cytosol_0 | 2.7.6.1 | kb|g.31903.CDS.15 | -
D-Ribose-5-phosphate ketol-isomerase | ribose-5-phosphate <=> D-Ribulose5-phosphate | cytosol_0 | 5.3.1.6 | kb|g.31903.CDS.2850 or kb|g.31903.CDS.707 | -
D-Ribulose-5-phosphate 3-epimerase | D-Ribulose5-phosphate <=> D-Xylulose5-phosphate | cytosol_0 | 5.1.3.1 | kb|g.31903.CDS.3634 | -
D-Xylulose 5-phosphate D-glyceraldehyde-3-phosphate-lyase | H+ + Phosphate + D-Xylulose5-phosphate => Glyceraldehyde3-phosphate + Acetylphosphate + H2O | cytosol_0 | 4.1.2.9 | kb|g.31903.CDS.1358 | -
Sedoheptulose-7-phosphate:D-glyceraldehyde-3-phosphate | Sedoheptulose7-phosphate + Glyceraldehyde3-phosphate <=> D-Erythrose4-phosphate + D-fructose-6-phosphate | cytosol_0 | 2.2.1.2 | kb|g.31903.CDS.4042 | -
ATP:2-dehydro-3-deoxy-D-gluconate 6-phosphotransferase | 2-keto-3-deoxygluconate + ATP <=> 2-Keto-3-deoxy-6-phosphogluconate + ADP | cytosol_0 | 2.7.1.45 | kb|g.31903.CDS.2094 | -
6-Phospho-D-gluconate:NADP+ 2-oxidoreductase (decarboxylating) | NADP + 6-Phospho-D-gluconate => CO2 + D-Ribulose5-phosphate + NADPH | cytosol_0 | 1.1.1.44 | kb|g.31903.CDS.4741 | -
ATP:D-Gluconate 6-phosphotransferase | ATP + GLCN <=> 6-Phospho-D-gluconate + ADP | cytosol_0 | 2.7.1.12 | kb|g.31903.CDS.2613 | -
Deoxyribokinase | deoxyribose-5-phosphate + ADP <=> ATP + Thyminose | cytosol_0 | 2.7.1.15 | kb|g.31903.CDS.3447 | -
beta-D-Glucose:NAD+ 1-oxoreductase | NAD + beta-D-Glucose <=> H+ + NADH + Gluconolactone | cytosol_0 | 1.1.1.47 | kb|g.31903.CDS.2030 or kb|g.31903.CDS.3012 | -
D-Glucono-1,5-lactone lactonohydrolase | H2O + Gluconolactone => H+ + GLCN | cytosol_0 | 3.1.1.17 | kb|g.31903.CDS.5282 or kb|g.31903.CDS.3213 | -
D-gluconate:NADP+ oxidoreductase | NADP + GLCN <=> H+ + 2-Dehydro-D-gluconate + NADPH | cytosol_0 | 1.1.1.215 | kb|g.31903.CDS.1537 | -
D-Gluconate:(acceptor) 2-oxidoreductase | FAD + GLCN <=> 2-Dehydro-D-gluconate + FADH2 | cytosol_0 | 1.1.99.3 | kb|g.31903.CDS.4498 or kb|g.31903.CDS.4247 or kb|g.31903.CDS.4050 | -
D-gluconate hydro-lyase | GLCN => 2-keto-3-deoxygluconate + H2O | cytosol_0 | 4.2.1.39 | kb|g.31903.CDS.1095 | -
beta-D-Glucose:NADP+ 1-oxoreductase | NADP + beta-D-Glucose <=> H+ + Gluconolactone + NADPH | cytosol_0 | 1.1.1.47 | kb|g.31903.CDS.2030 or kb|g.31903.CDS.3012 | -

Genes: kb|g.31903.CDS.1537, kb|g.31903.CDS.2082, kb|g.31903.CDS.602, kb|g.31903.CDS.4042, kb|g.31903.CDS.3634, kb|g.31903.CDS.4161, kb|g.31903.CDS.2310, kb|g.31903.CDS.1088, kb|g.31903.CDS.3447, kb|g.31903.CDS.2103, kb|g.31903.CDS.5282, kb|g.31903.CDS.3213, kb|g.31903.CDS.2094, kb|g.31903.CDS.1095, kb|g.31903.CDS.4498, kb|g.31903.CDS.4247, kb|g.31903.CDS.4050, kb|g.31903.CDS.1358, kb|g.31903.CDS.15, kb|g.31903.CDS.2030, kb|g.31903.CDS.3012, kb|g.31903.CDS.2850, kb|g.31903.CDS.707, kb|g.31903.CDS.4741, kb|g.31903.CDS.2613, kb|g.31903.CDS.1934